EMBL GEMs Salimicrobium jeotgali MJ3: Fatty acid activation
Organism: Salimicrobium jeotgali MJ3
3 reactions and 4 genes.
The model file names no subsystems; reactions are grouped by the subsystem or pathway that their identifiers have in BiGG, VMH, KEGG or MetaCyc, so a group may be only a fragment of its pathway.

- ATP + CoA + Hexadecanoate (n-C16:0) → AMP + Palmitoyl-CoA (n-C16:0CoA) + Diphosphate in the cytosol. Fatty acid  CoA ligase  hexadecanoate (EC 6.2.1.3), encoded by WP_008588616.1 or WP_008590154.1 or WP_008592282.1 or WP_008592416.1.
- ATP + CoA + Hexadecenoate (n-C16:1) → AMP + Hexadecenoyl-CoA (n-C16:1CoA) + Diphosphate in the cytosol. Fatty acid  CoA ligase  hexadecenoate, encoded by WP_008588616.1 or WP_008590154.1 or WP_008592416.1.
- ATP + CoA + Octadecenoate (n-C18:1) → AMP + Octadecenoyl-CoA (n-C18:1CoA) + Diphosphate in the cytosol. Fatty acid  CoA ligase  octadecenoate, encoded by WP_008588616.1 or WP_008590154.1 or WP_008592416.1.

Genes: WP_008588616.1, WP_008590154.1, WP_008592282.1, WP_008592416.1